Menaquinone biosynthesis in Neptunomonas marina

Class: Quinol/quinone metabolism. Proteins placed by automatic annotation (unreviewed entries).

Sub-pathway: menaquinol from 1,4-dihydroxy-2-naphthoate
Step 2 of 2: demethylmenaquinone methyltransferase (EC 2.1.1.163); 2-methoxy-6-polyprenyl-1,4-benzoquinol methylase (EC 2.1.1.201). Genes: ubiE (EOE65_05695, A0A437QB90)
  a 2-demethylmenaquinol + S-adenosyl-L-methionine = a menaquinol + S-adenosyl-L-homocysteine + H(+) [RHEA:42640]
  a 2-methoxy-6-(all-trans-polyprenyl)benzene-1,4-diol + S-adenosyl-L-methionine = a 5-methoxy-2-methyl-3-(all-trans-polyprenyl)benzene-1,4-diol + S-adenosyl-L-homocysteine + H(+) [RHEA:28286]
